AGORA2 Synergistes sp 3 1 syn1: Purine synthesis
Organism: Synergistes sp 3 1 syn1
11 reactions and 11 genes.

1. adenylsuccinate lyase, EC 4.3.2.2
   N6-(1,2-Dicarboxyethyl)-AMP <=> AMP + Fumarate  (cytosol)
   Genes: HMPREF1006_RS11655

2. adenylosuccinate lyase, EC 4.3.2.2
   (S)-2-[5-Amino-1-(5-phospho-D-ribosyl)imidazole-4-carboxamido]succinate <=> 5-Amino-1-(5-Phospho-D-ribosyl)imidazole-4-carboxamide + Fumarate  (cytosol)
   Genes: HMPREF1006_RS11655

3. Phosphoribosylaminoimidazolecarboxamide Formyltransferase, EC 2.1.2.3
   10-Formyltetrahydrofolate + 5-Amino-1-(5-Phospho-D-ribosyl)imidazole-4-carboxamide <=> 5-Formamido-1-(5-phospho-D-ribosyl)imidazole-4-carboxamide + 5,6,7,8-Tetrahydrofolate  (cytosol)
   Genes: HMPREF1006_RS09370 and HMPREF1006_RS09370

4. IMP Cyclohydrolase, EC 2.1.2.3, 3.5.4.10
   H2O + IMP <=> 5-Formamido-1-(5-phospho-D-ribosyl)imidazole-4-carboxamide  (cytosol)
   Genes: HMPREF1006_RS09370 and HMPREF1006_RS09370

5. Glutamine Phosphoribosyldiphosphate Amidotransferase, EC 2.4.2.14
   L-glutamine + H2O + 5-Phospho-alpha-D-ribose 1-diphosphate => L-glutamate + Diphosphate + 5-Phospho-beta-D-ribosylamine  (cytosol)
   Genes: HMPREF1006_RS09385 or HMPREF1006_RS09395

6. phosphoribosylglycinamide synthetase, EC 6.3.4.13
   ATP + Glycine + 5-Phospho-beta-D-ribosylamine => ADP + N1-(5-Phospho-D-ribosyl)glycinamide + H+ + phosphate  (cytosol)
   Genes: HMPREF1006_RS09365

7. phosphoribosylglycinamide formyltransferase, irreversible, EC 2.1.2.2
   10-Formyltetrahydrofolate + N1-(5-Phospho-D-ribosyl)glycinamide => N2-Formyl-N1-(5-phospho-D-ribosyl)glycinamide + H+ + 5,6,7,8-Tetrahydrofolate  (cytosol)
   Genes: HMPREF1006_RS09375

8. Phosphoribosylformylglycinamidine Synthase, EC 6.3.5.3
   ATP + N2-Formyl-N1-(5-phospho-D-ribosyl)glycinamide + L-glutamine + H2O => ADP + 2-(Formamido)-N1-(5-phospho-D-ribosyl)acetamidine + L-glutamate + H+ + phosphate  (cytosol)
   Genes: HMPREF1006_RS09400 and unknown gene and HMPREF1006_RS09405

9. phosphoribosylaminoimidazole synthase, EC 6.3.3.1
   ATP + 2-(Formamido)-N1-(5-phospho-D-ribosyl)acetamidine => ADP + 5-amino-1-(5-phospho-D-ribosyl)imidazole + 2 H+ + phosphate  (cytosol)
   Genes: HMPREF1006_RS09380

10. Phosphoribosylaminoimidazole carboxylase, EC 4.1.1.21
   5-amino-1-(5-phospho-D-ribosyl)imidazole + ATP + Bicarbonate => 5-amino-1-(5-phospho-D-ribosyl)imidazole-4-carboxylate + ADP + H+ + phosphate  (cytosol)
   Genes: HMPREF1006_RS09360 and unknown gene

11. phosphoribosylaminoimidazolesuccinocarboxamide synthase, EC 6.3.2.6
   5-amino-1-(5-phospho-D-ribosyl)imidazole-4-carboxylate + L-aspartate + ATP => (S)-2-[5-Amino-1-(5-phospho-D-ribosyl)imidazole-4-carboxamido]succinate + ADP + H+ + phosphate  (cytosol)
   Genes: HMPREF1006_RS09390